Tricarboxylic acid cycle in Hyphomicrobium denitrificans ATCC 51888

Class: Carbohydrate metabolism. Proteins placed by automatic annotation (unreviewed entries).

Sub-pathway: isocitrate from oxaloacetate
Step 1 of 2: citrate synthase (unknown stereospecificity) (EC 2.3.3.16); citrate (Si)-synthase (EC 2.3.3.1). Genes: Hden_0810 (D8JTR5), Hden_1904 (D8JZA3)
  oxaloacetate + acetyl-CoA + H2O = citrate + CoA + H(+) [RHEA:16845]
Step 2 of 2: aconitate hydratase (EC 4.2.1.3); 2-methylisocitrate dehydratase (EC 4.2.1.99). Genes: Hden_3253 (D8JWT8)
  citrate = D-threo-isocitrate [RHEA:10336]
  (2S,3R)-3-hydroxybutane-1,2,3-tricarboxylate = 2-methyl-cis-aconitate + H2O [RHEA:17941]

Sub-pathway: succinate from succinyl-CoA (ligase route)
Step 1 of 1: succinate--CoA ligase (ADP-forming) (EC 6.2.1.5); succinate--CoA ligase (GDP-forming) (EC 6.2.1.4). Genes: sucD (Hden_3151, D8JW67), sucD (Hden_3228, D8JWR4)
  succinate + ATP + CoA = succinyl-CoA + ADP + phosphate [RHEA:17661]
  GTP + succinate + CoA = succinyl-CoA + GDP + phosphate [RHEA:22120]
Step 1 of 1: succinate--CoA ligase (ADP-forming) (EC 6.2.1.5); succinate--CoA ligase (GDP-forming) (EC 6.2.1.4); malate--CoA ligase (EC 6.2.1.9). Genes: sucC (Hden_3152, D8JW68), sucC (Hden_3229, D8JWR5)
  succinate + ATP + CoA = succinyl-CoA + ADP + phosphate [RHEA:17661]
  GTP + succinate + CoA = succinyl-CoA + GDP + phosphate [RHEA:22120]
  (S)-malate + ATP + CoA = (S)-malyl-CoA + ADP + phosphate [RHEA:26193]

Sub-pathway: fumarate from succinate (eukaryal route)
Step 1 of 1: succinate dehydrogenase (EC 1.3.5.1). Genes: Hden_3236 (D8JWS1), Hden_3238 (D8JWS3)
  a quinone + succinate = fumarate + a quinol [RHEA:40523]

Sub-pathway: (S)-malate from fumarate
Step 1 of 1: fumarate hydratase (EC 4.2.1.2). Genes: fumC (Hden_0262, D8JQT5)
  (S)-malate = fumarate + H2O [RHEA:12460]

Not placed at a step:
Other members. Genes: Hden_3239 (D8JWS4)
